# Other types of O-glycan biosynthesis - Corynebacterium qintianiae
KEGG pathway cqn00514
Organism: Corynebacterium qintianiae (Prokaryotes > Bacteria > Actinomycetota > Corynebacterium)
Projected from a reference pathway through KEGG orthologs, so not all of it need apply to this organism.
Class: Metabolism > Glycan biosynthesis and metabolism

Reactions
* Dolichyl phosphate D-mannose + [Protein]-L-serine <=> Dolichyl phosphate + G13027 (R07620, EC 2.4.1.109). Catalysed by dolichyl-phosphate-mannose-protein mannosyltransferase: G7Y29_03300.
